# Adad2
Organism: Mus musculus (translated from human by orthology)
Evidence: text mining, prediction, high-throughput screens or automatic expansion of pathway diagrams; not curated as such by hand
Identifier: Q9D5P4
Protein name: Adenosine deaminase domain-containing protein 2

Text-mined or predicted regulation:
1. Transcription factors without a cited paper, each regulates transcription of Adad2: Egr1, Fos [PAZAR, DoRothEA confidence D]